D-glycero-D-manno-heptose 7-phosphate biosynthesis in Advenella mimigardefordensis DPN7

Class: Carbohydrate biosynthesis. Proteins placed by automatic annotation (unreviewed entries).

Sub-pathway: D-glycero-alpha-D-manno-heptose 7-phosphate and D-glycero-beta-D-manno-heptose 7-phosphate from sedoheptulose 7-phosphate
Step 1 of 1: D-sedoheptulose-7-phosphate isomerase (EC 5.3.1.28). Genes: gmhA (MIM_c05480, W0P708)
  2 D-sedoheptulose 7-phosphate = D-glycero-alpha-D-manno-heptose 7-phosphate + D-glycero-beta-D-manno-heptose 7-phosphate [RHEA:27489]
